Lipoprotein biosynthesis (N-acyl transfer) in Agrococcus jenensis

Class: Protein modification. Proteins placed by automatic annotation (unreviewed entries).

Member: apolipoprotein N-acyltransferase (EC 2.3.1.269). Genes: lnt (EDD26_2343, A0A3N2AVA6)
  N-terminal S-1,2-diacyl-sn-glyceryl-L-cysteinyl-[lipoprotein] + a glycerophospholipid = N-acyl-S-1,2-diacyl-sn-glyceryl-L-cysteinyl-[lipoprotein] + a 2-acyl-sn-glycero-3-phospholipid + H(+) [RHEA:48228]
